Synthesis of Ketone Bodies

Organism: Xenopus tropicalis
Source: Reactome R-XTR-77111; GO: ketone body biosynthetic process (GO:0046951)

Inferred computationally, by protein orthology, from the curated human pathway; names of forms and residue numbers follow that pathway's proteins.

Evidence (PubMed): 21479626

Part of: Ketone body metabolism

Steps, following the curated links (steps without a link are placed after those that make their inputs):

1. HMGCLL1:Mg2+ cleaves bHMG-CoA to Ac-CoA and ACA
Inputs: HMG-CoA
Outputs: ACA + Ac-CoA
Compartment: cytosol
Enzyme or catalyst: HMGCLL1:Mg2+, hydroxymethylglutaryl-CoA lyase activity (EC 4.1.3.4)
Where:
  HMG-CoA = (3S)-3-hydroxy-3-methylglutaryl-CoA(5-)
  ACA = acetoacetate
  Ac-CoA = acetyl-CoA(4-)
  HMGCLL1:Mg2+ = complex of HMGCLL1, Mg2+
Evidence (PubMed): 22847177, 22865860

2. ACSS3 ligates CoA to CH3COO-
Inputs: CoA + ATP + CH3COO-
Outputs: Ac-CoA + AMP + PPi
Compartment: mitochondrial matrix
Enzyme or catalyst: ACSS3, acetyl-CoA synthetase activity (EC 6.2.1.1)
Where:
  CoA = coenzyme A(4-)
  CH3COO- = acetate
Evidence (PubMed): 17762044

3. acetoacetyl-CoA+acetyl-CoA => HMG-CoA + CoASH
Inputs: Ac-CoA + ACA-CoA
Outputs: CoA + HMG CoA
Compartment: mitochondrial matrix
Enzyme or catalyst: HMGCS2 (hmgcs1), hydroxymethylglutaryl-CoA synthase activity (EC 2.3.3.10)
Where:
  ACA-CoA = acetoacetyl-CoA(4-)
  HMG CoA = (3S)-3-hydroxy-3-methylglutaryl-CoA
Evidence (PubMed): 11479731
Leads to: step 4

4. HMG CoA => acetoacetic acid + acetyl CoA
Inputs: HMG CoA
Outputs: Ac-CoA + ACA
Compartment: mitochondrial matrix
Enzyme or catalyst: HMGCL dimer, hydroxymethylglutaryl-CoA lyase activity (EC 4.1.3.4)
Where:
  HMGCL dimer = complex of 2 HMGCL
Evidence (PubMed): 8440722
Leads to: step 5

5. Reduction of Acetoacetate to beta-Hydroxybutyrate
Inputs: H+ + NADH + ACA
Outputs: bHBA + NAD
Compartment: mitochondrial matrix
Enzyme or catalyst: BDH1 tetramer, 3-hydroxybutyrate dehydrogenase activity (EC 1.1.1.30)
Where:
  bHBA = (R)-3-hydroxybutyric acid
  BDH1 tetramer = complex of 4 bdh1a
Evidence (PubMed): 1639787

6. BDH2 dehydrogenates 3HBA
Inputs: 3HBA + NAD
Outputs: ACA + H+ + NADH
Compartment: cytosol
Enzyme or catalyst: BDH2 tetramer, 3-hydroxybutyrate dehydrogenase activity (EC 1.1.1.30)
Where:
  3HBA = (R)-3-hydroxybutyrate
  BDH2 tetramer = complex of 4 BDH2
Evidence (PubMed): 16380372

Genes (6): acss3, bdh1a, bdh2, hmgcl, hmgcll1, hmgcs1